Organism: Pseudomonas pohangensis. Proteins placed by automatic annotation (unreviewed entries).

Other members. Genes: SAMN05216296_3211 (A0A1H2HRD9)

Pathway: UDP-alpha-D-xylose biosynthesis (nucleotide-sugar biosynthesis) in Pseudomonas pohangensis.
